Organism: Cohnella lupini. Proteins placed by automatic annotation (unreviewed entries).

Sub-pathway: phosphatidylglycerol from CDP-diacylglycerol
Step 1 of 2: CDP-diacylglycerol--glycerol-3-phosphate 1-phosphatidyltransferase (EC 2.7.8.5). Genes: DFP95_101598 (A0A3D9IW93)
  a CDP-1,2-diacyl-sn-glycerol + sn-glycerol 3-phosphate = a 1,2-diacyl-sn-glycero-3-phospho-(1'-sn-glycero-3'-phosphate) + CMP + H(+) [RHEA:12593]

Not placed at a step:
Other members. Genes: DFP95_110131 (A0A3D9I7B2)

Pathway: phosphatidylglycerol biosynthesis (phospholipid metabolism) in Cohnella lupini.
